One subsystem of AGORA2 Lachnospiraceae nov ERR2221263, a genome-scale metabolic model of Lachnospiraceae nov ERR2221263, version 2.01: 165 reactions and 23 genes (part 2 of 2).
Reactions are grouped by the subsystem they have in other AGORA2 strains.

86. anteisopentadecanoyl-CDPdiacylglycerol-serine O-phosphatidyltransferase, EC 2.7.8.8
   CDP-1,2-dianteisopentadecanoylglycerol (12-methyl-tetradecanoyl, anteiso-C15) + L-serine -> CMP + proton + Phosphatidylserine (12-methyl-tetradecanoyl, anteiso-C15)  (cytoplasm)
   Genes: ERR2221263.contigs.RAST.CDS.890

87. anteisopentadecanoyl-phosphatidylserine decarboxylase, EC 4.1.1.65
   proton + Phosphatidylserine (12-methyl-tetradecanoyl, anteiso-C15) -> Carbon dioxide + Phosphatidylethanolamine (12-methyl-tetradecanoyl, anteiso-C15)  (cytoplasm)
   Genes: ERR2221263.contigs.RAST.CDS.889

88. anteisoheptadecanoyl-glycerol-3-phosphate O-acyltransferase, EC 2.3.1.15
   fa12coa,Anteiso-C17:0 CoA Anteisoheptadecanoyl-CoA + Glycerol 3-phosphate -> 1-anteisoheptadecanoyl-sn-glycerol 3-phosphate (14-methyl-hexadecanoyl, anteiso-C17) + Coenzyme A  (cytoplasm)
   Genes: ERR2221263.contigs.RAST.CDS.1498 and ERR2221263.contigs.RAST.CDS.1480

89. anteisoheptadecanoyl-1-acylglycerol-3-phosphate O-acyltransferase, EC 2.3.1.51
   1-anteisoheptadecanoyl-sn-glycerol 3-phosphate (14-methyl-hexadecanoyl, anteiso-C17) + fa12coa,Anteiso-C17:0 CoA Anteisoheptadecanoyl-CoA -> Coenzyme A + 1,2-dianteisoheptadecanoyl-sn-glycerol 3-phosphate (14-methyl-hexadecanoyl, anteiso-C17)  (cytoplasm)
   Genes: ERR2221263.contigs.RAST.CDS.2548

90. anteisoheptadecanoyl-phosphatidate cytidylyltransferase, EC 2.7.7.41
   CTP + proton + 1,2-dianteisoheptadecanoyl-sn-glycerol 3-phosphate (14-methyl-hexadecanoyl, anteiso-C17) -> CDP-1,2-dianteisoheptadecanoylglycerol (14-methyl-hexadecanoyl, anteiso-C17) + Diphosphate  (cytoplasm)
   Genes: ERR2221263.contigs.RAST.CDS.1892

91. anteisoheptadecanoyl-CDPdiacylglycerolsn-glycerol-3-phosphate 3-phosphatidyltransferase, EC 2.7.8.5
   CDP-1,2-dianteisoheptadecanoylglycerol (14-methyl-hexadecanoyl, anteiso-C17) + Glycerol 3-phosphate -> CMP + proton + Phosphatidylglycerophosphate (14-methyl-hexadecanoyl, anteiso-C17)  (cytoplasm)
   Genes: ERR2221263.contigs.RAST.CDS.2049 or ERR2221263.contigs.RAST.CDS.1540 or ERR2221263.contigs.RAST.CDS.2319 or ERR2221263.contigs.RAST.CDS.2055

92. anteisoheptadecanoyl-Phosphatidylglycerophosphate phosphohydrolase, EC 3.1.3.27
   Water + Phosphatidylglycerophosphate (14-methyl-hexadecanoyl, anteiso-C17) -> Phosphatidylglycerol (14-methyl-hexadecanoyl, anteiso-C17) + hydrogenphosphate  (cytoplasm)
   Genes: ERR2221263.contigs.RAST.CDS.1858 or ERR2221263.contigs.RAST.CDS.1740

93. anteisoheptadecanoyl-CDPdiacylglycerol-serine O-phosphatidyltransferase, EC 2.7.8.8
   CDP-1,2-dianteisoheptadecanoylglycerol (14-methyl-hexadecanoyl, anteiso-C17) + L-serine -> CMP + proton + Phosphatidylserine (14-methyl-hexadecanoyl, anteiso-C17)  (cytoplasm)
   Genes: ERR2221263.contigs.RAST.CDS.890

94. anteisoheptadecanoyl-phosphatidylserine decarboxylase, EC 4.1.1.65
   proton + Phosphatidylserine (14-methyl-hexadecanoyl, anteiso-C17) -> Carbon dioxide + Phosphatidylethanolamine (14-methyl-hexadecanoyl, anteiso-C17)  (cytoplasm)
   Genes: ERR2221263.contigs.RAST.CDS.889

95. isotetradecanoyl-glycerol-3-phosphate O-acyltransferase, EC 2.3.1.15
   Glycerol 3-phosphate + proton + fa1coa,Iso-C14:0 CoA Isotetradecanoyl-CoA -> 1-isotetradecanoyl-sn-glycerol 3-phosphate (12-methyl-tridecanoyl, iso-C14) + Coenzyme A  (cytoplasm)
   Genes: ERR2221263.contigs.RAST.CDS.1498 and ERR2221263.contigs.RAST.CDS.1480

96. isotetradecanoyl-1-acylglycerol-3-phosphate O-acyltransferase, EC 2.3.1.51
   1-isotetradecanoyl-sn-glycerol 3-phosphate (12-methyl-tridecanoyl, iso-C14) + fa1coa,Iso-C14:0 CoA Isotetradecanoyl-CoA -> Coenzyme A + proton + 1,2-diisotetradecanoyl-sn-glycerol 3-phosphate (12-methyl-tridecanoyl, iso-C14)  (cytoplasm)
   Genes: ERR2221263.contigs.RAST.CDS.2548

97. isotetradecanoyl-phosphatidate cytidylyltransferase, EC 2.7.7.41
   CTP + proton + 1,2-diisotetradecanoyl-sn-glycerol 3-phosphate (12-methyl-tridecanoyl, iso-C14) -> CDP-1,2-diisotetradecanoylglycerol (12-methyl-tridecanoyl, iso-C14) + Diphosphate  (cytoplasm)
   Genes: ERR2221263.contigs.RAST.CDS.1892

98. isotetradecanoyl-CDPdiacylglycerolsn-glycerol-3-phosphate 3-phosphatidyltransferase, EC 2.7.8.5
   CDP-1,2-diisotetradecanoylglycerol (12-methyl-tridecanoyl, iso-C14) + Glycerol 3-phosphate -> CMP + proton + Phosphatidylglycerophosphate (12-methyltridecanoyl, iso-C14)  (cytoplasm)
   Genes: ERR2221263.contigs.RAST.CDS.1540 or ERR2221263.contigs.RAST.CDS.2049 or ERR2221263.contigs.RAST.CDS.2055 or ERR2221263.contigs.RAST.CDS.2319

99. isotetradecanoyl-Phosphatidylglycerophosphate phosphohydrolase, EC 3.1.3.27
   Water + Phosphatidylglycerophosphate (12-methyltridecanoyl, iso-C14) -> Phosphatidylglycerol (12-methyltridecanoyl, iso-C14) + hydrogenphosphate  (cytoplasm)
   Genes: ERR2221263.contigs.RAST.CDS.1858 or ERR2221263.contigs.RAST.CDS.1740

100. isotetradecanoyl-CDPdiacylglycerol-serine O-phosphatidyltransferase, EC 2.7.8.8
   CDP-1,2-diisotetradecanoylglycerol (12-methyl-tridecanoyl, iso-C14) + L-serine -> CMP + proton + Phosphatidylserine (12-methyl-tridecanoyl, iso-C14)  (cytoplasm)
   Genes: ERR2221263.contigs.RAST.CDS.890

101. isotetradecanoyl-phosphatidylserine decarboxylase, EC 4.1.1.65
   proton + Phosphatidylserine (12-methyl-tridecanoyl, iso-C14) -> Carbon dioxide + Phosphatidylethanolamine (12-methyl-tridecanoyl, iso-C14)  (cytoplasm)
   Genes: ERR2221263.contigs.RAST.CDS.889

102. isopentadecanoyl-glycerol-3-phosphate O-acyltransferase, EC 2.3.1.15
   Glycerol 3-phosphate + proton + fa3coa,Iso-C15:0 CoA Isopentadecanoyl-CoA -> 1-isopentadecanoyl-sn-glycerol 3-phosphate (13-methyl-tetradecanoyl, iso-C15) + Coenzyme A  (cytoplasm)
   Genes: ERR2221263.contigs.RAST.CDS.1498 and ERR2221263.contigs.RAST.CDS.1480

103. isopentadecanoyl-1-acylglycerol-3-phosphate O-acyltransferase, EC 2.3.1.51
   1-isopentadecanoyl-sn-glycerol 3-phosphate (13-methyl-tetradecanoyl, iso-C15) + fa3coa,Iso-C15:0 CoA Isopentadecanoyl-CoA -> Coenzyme A + proton + 1,2-diisopentadecanoyl-sn-glycerol 3-phosphate (13-methyl-tetradecanoyl, iso-C15)  (cytoplasm)
   Genes: ERR2221263.contigs.RAST.CDS.2548

104. isopentadecanoyl-phosphatidate cytidylyltransferase, EC 2.7.7.41
   CTP + proton + 1,2-diisopentadecanoyl-sn-glycerol 3-phosphate (13-methyl-tetradecanoyl, iso-C15) -> CDP-1,2-diisopentadecanoylglycerol (13-methyl-tetradecanoyl, iso-C15) + Diphosphate  (cytoplasm)
   Genes: ERR2221263.contigs.RAST.CDS.1892

105. isopentadecanoyl-CDPdiacylglycerolsn-glycerol-3-phosphate 3-phosphatidyltransferase, EC 2.7.8.5
   CDP-1,2-diisopentadecanoylglycerol (13-methyl-tetradecanoyl, iso-C15) + Glycerol 3-phosphate -> CMP + proton + Phosphatidylglycerophosphate (13-methyltetradecanoyl, iso-C15)  (cytoplasm)
   Genes: ERR2221263.contigs.RAST.CDS.1540 or ERR2221263.contigs.RAST.CDS.2049 or ERR2221263.contigs.RAST.CDS.2055 or ERR2221263.contigs.RAST.CDS.2319

106. isopentadecanoyl-Phosphatidylglycerophosphate phosphohydrolase, EC 3.1.3.27
   Water + Phosphatidylglycerophosphate (13-methyltetradecanoyl, iso-C15) -> Phosphatidylglycerol (13-methyltetradecanoyl, iso-C15) + hydrogenphosphate  (cytoplasm)
   Genes: ERR2221263.contigs.RAST.CDS.1858 or ERR2221263.contigs.RAST.CDS.1740

107. isopentadecanoyl-CDPdiacylglycerol-serine O-phosphatidyltransferase, EC 2.7.8.8
   CDP-1,2-diisopentadecanoylglycerol (13-methyl-tetradecanoyl, iso-C15) + L-serine -> CMP + proton + Phosphatidylserine (13-methyl-tetradecanoyl, iso-C15)  (cytoplasm)
   Genes: ERR2221263.contigs.RAST.CDS.890

108. isopentadecanoyl-phosphatidylserine decarboxylase, EC 4.1.1.65
   proton + Phosphatidylserine (13-methyl-tetradecanoyl, iso-C15) -> Carbon dioxide + Phosphatidylethanolamine (13-methyl-tetradecanoyl, iso-C15)  (cytoplasm)
   Genes: ERR2221263.contigs.RAST.CDS.889

109. isohexadecanoyl-glycerol-3-phosphate O-acyltransferase, EC 2.3.1.15
   Glycerol 3-phosphate + proton + fa6coa,Iso-C16:0 CoA Isohexadecanoyl-CoA -> 1-isohexadecanoyl-sn-glycerol 3-phosphate (14-methyl-pentadecanoyl, iso-C16) + Coenzyme A  (cytoplasm)
   Genes: ERR2221263.contigs.RAST.CDS.1480 and ERR2221263.contigs.RAST.CDS.1498

110. isohexadecanoyl-1-acylglycerol-3-phosphate O-acyltransferase, EC 2.3.1.51
   1-isohexadecanoyl-sn-glycerol 3-phosphate (14-methyl-pentadecanoyl, iso-C16) + fa6coa,Iso-C16:0 CoA Isohexadecanoyl-CoA -> Coenzyme A + proton + 1,2-diisohexadecanoyl-sn-glycerol 3-phosphate (14-methyl-pentadecanoyl, iso-C16)  (cytoplasm)
   Genes: ERR2221263.contigs.RAST.CDS.2548

111. isohexadecanoyl-phosphatidate cytidylyltransferase, EC 2.7.7.41
   CTP + proton + 1,2-diisohexadecanoyl-sn-glycerol 3-phosphate (14-methyl-pentadecanoyl, iso-C16) -> CDP-1,2-diisohexadecanoylglycerol (14-methyl-pentadecanoyl, iso-C16) + Diphosphate  (cytoplasm)
   Genes: ERR2221263.contigs.RAST.CDS.1892

112. isohexadecanoyl-CDPdiacylglycerolsn-glycerol-3-phosphate 3-phosphatidyltransferase, EC 2.7.8.5
   CDP-1,2-diisohexadecanoylglycerol (14-methyl-pentadecanoyl, iso-C16) + Glycerol 3-phosphate -> CMP + proton + Phosphatidylglycerophosphate (14-methylpentadecanoyl, iso-C16)  (cytoplasm)
   Genes: ERR2221263.contigs.RAST.CDS.2319 or ERR2221263.contigs.RAST.CDS.2055 or ERR2221263.contigs.RAST.CDS.1540 or ERR2221263.contigs.RAST.CDS.2049

113. isohexadecanoyl-Phosphatidylglycerophosphate phosphohydrolase, EC 3.1.3.27
   Water + Phosphatidylglycerophosphate (14-methylpentadecanoyl, iso-C16) -> Phosphatidylglycerol (14-methylpentadecanoyl, iso-C16) + hydrogenphosphate  (cytoplasm)
   Genes: ERR2221263.contigs.RAST.CDS.1740 or ERR2221263.contigs.RAST.CDS.1858

114. isohexadecanoyl-CDPdiacylglycerol-serine O-phosphatidyltransferase, EC 2.7.8.8
   CDP-1,2-diisohexadecanoylglycerol (14-methyl-pentadecanoyl, iso-C16) + L-serine -> CMP + proton + Phosphatidylserine (14-methyl-pentadecanoyl, iso-C16)  (cytoplasm)
   Genes: ERR2221263.contigs.RAST.CDS.890

115. isohexadecanoyl-phosphatidylserine decarboxylase, EC 4.1.1.65
   proton + Phosphatidylserine (14-methyl-pentadecanoyl, iso-C16) -> Carbon dioxide + Phosphatidylethanolamine (14-methyl-pentadecanoyl, iso-C16)  (cytoplasm)
   Genes: ERR2221263.contigs.RAST.CDS.889

116. isoheptadecanoyl-glycerol-3-phosphate O-acyltransferase, EC 2.3.1.15
   Glycerol 3-phosphate + fa11coa, Iso-C17:0 CoA Isoheptadecanoyl-CoA -> 1-isoheptadecanoyl-sn-glycerol 3-phosphate (15-methyl-hexadecanoyl, iso-C17) + Coenzyme A  (cytoplasm)
   Genes: ERR2221263.contigs.RAST.CDS.1480 and ERR2221263.contigs.RAST.CDS.1498

117. isoheptadecanoyl-1-acylglycerol-3-phosphate O-acyltransferase, EC 2.3.1.51
   1-isoheptadecanoyl-sn-glycerol 3-phosphate (15-methyl-hexadecanoyl, iso-C17) + fa11coa, Iso-C17:0 CoA Isoheptadecanoyl-CoA -> Coenzyme A + 1,2-diisoheptadecanoyl-sn-glycerol 3-phosphate (15-methyl-hexadecanoyl, iso-C17)  (cytoplasm)
   Genes: ERR2221263.contigs.RAST.CDS.2548

118. isoheptadecanoyl-phosphatidate cytidylyltransferase, EC 2.7.7.41
   CTP + proton + 1,2-diisoheptadecanoyl-sn-glycerol 3-phosphate (15-methyl-hexadecanoyl, iso-C17) -> CDP-1,2-diisoheptadecanoylglycerol (15-methyl-hexadecanoyl, iso-C17) + Diphosphate  (cytoplasm)
   Genes: ERR2221263.contigs.RAST.CDS.1892

119. isoheptadecanoyl-CDPdiacylglycerolsn-glycerol-3-phosphate 3-phosphatidyltransferase, EC 2.7.8.5
   CDP-1,2-diisoheptadecanoylglycerol (15-methyl-hexadecanoyl, iso-C17) + Glycerol 3-phosphate -> CMP + proton + Phosphatidylglycerophosphate (15-methyl-hexadecanoyl, iso-C17)  (cytoplasm)
   Genes: ERR2221263.contigs.RAST.CDS.2049 or ERR2221263.contigs.RAST.CDS.1540 or ERR2221263.contigs.RAST.CDS.2055 or ERR2221263.contigs.RAST.CDS.2319

120. isoheptadecanoyl-Phosphatidylglycerophosphate phosphohydrolase, EC 3.1.3.27
   Water + Phosphatidylglycerophosphate (15-methyl-hexadecanoyl, iso-C17) -> Phosphatidylglycerol (15-methyl-hexadecanoyl, iso-C17) + hydrogenphosphate  (cytoplasm)
   Genes: ERR2221263.contigs.RAST.CDS.1740 or ERR2221263.contigs.RAST.CDS.1858

121. isoheptadecanoyl-CDPdiacylglycerol-serine O-phosphatidyltransferase, EC 2.7.8.8
   CDP-1,2-diisoheptadecanoylglycerol (15-methyl-hexadecanoyl, iso-C17) + L-serine -> CMP + proton + Phosphatidylserine (15-methyl-hexadecanoyl, iso-C17)  (cytoplasm)
   Genes: ERR2221263.contigs.RAST.CDS.890

122. isoheptadecanoyl-phosphatidylserine decarboxylase, EC 4.1.1.65
   proton + Phosphatidylserine (15-methyl-hexadecanoyl, iso-C17) -> Carbon dioxide + Phosphatidylethanolamine (15-methyl-hexadecanoyl, iso-C17)  (cytoplasm)
   Genes: ERR2221263.contigs.RAST.CDS.889

123. glycerol-3-phosphate cytidylyltransferase, EC 2.7.7.39
   CTP + Glycerol 3-phosphate + proton -> CDPglycerol + Diphosphate  (cytoplasm)
   Genes: ERR2221263.contigs.RAST.CDS.606

124. Glycerol-3-Phosphate Dehydrogenase (NAD), EC 1.1.1.94
   Glycerol 3-phosphate + Nicotinamide adenine dinucleotide <-> Dihydroxyacetone phosphate + proton + Nicotinamide adenine dinucleotide - reduced  (cytoplasm)
   Genes: ERR2221263.contigs.RAST.CDS.1479

125. glycerol-3-phosphate dehydrogenase (NADP), EC 1.1.1.94
   Glycerol 3-phosphate + Nicotinamide adenine dinucleotide phosphate -> Dihydroxyacetone phosphate + proton + Nicotinamide adenine dinucleotide phosphate - reduced  (cytoplasm)
   Genes: ERR2221263.contigs.RAST.CDS.1479

126. Phosphatidylserine syntase (n-C14:0), EC 2.7.8.8
   CDP-1,2-ditetradecanoylglycerol + L-serine -> CMP + proton + phosphatidylserine (ditetradecanoyl, n-C14:0)  (cytoplasm)
   Genes: ERR2221263.contigs.RAST.CDS.890

127. Phosphatidylserine decarboxylase (n-C14:0), EC 4.1.1.65
   proton + phosphatidylserine (ditetradecanoyl, n-C14:0) -> Carbon dioxide + phosphatidylethanolamine (ditetradecanoyl, n-C14:0)  (cytoplasm)
   Genes: ERR2221263.contigs.RAST.CDS.889

128. Glycerophosphodiester Phosphodiesterase (Glycerophosphocholine), EC 3.1.4.2, 3.1.4.46
   sn-Glycero-3-phosphocholine + Water -> Choline + Glycerol 3-phosphate + proton  (cytoplasm)
   Genes: ERR2221263.contigs.RAST.CDS.895

129. Lysophospholipase L1 (2-acylglycerophosphoethanolamine, n-C12:0), EC 3.1.1.5
   1-Acyl-sn-glycero-3-phosphoethanolamine (n-C12:0) + Water -> laurate + sn-Glycero-3-phosphoethanolamine + proton  (cytoplasm)
   Genes: ERR2221263.contigs.RAST.CDS.270

130. Glycerophosphodiester phosphodiesterase (Glycerophosphoethanolamine), EC 3.1.4.46
   sn-Glycero-3-phosphoethanolamine + Water -> Ethanolamine + Glycerol 3-phosphate + proton  (cytoplasm)
   Genes: ERR2221263.contigs.RAST.CDS.895

131. Lysophospholipase L1 (2-acylglycerophosphoethanolamine, n-C14:0), EC 3.1.1.5
   1-Acyl-sn-glycero-3-phosphoethanolamine (n-C14:0) + Water -> sn-Glycero-3-phosphoethanolamine + proton + tetradecanoate (n-C14:0)  (cytoplasm)
   Genes: ERR2221263.contigs.RAST.CDS.270

132. Lysophospholipase L1 (2-acylglycerophosphoethanolamine, n-C14:1), EC 3.1.1.5
   1-Acyl-sn-glycero-3-phosphoethanolamine (n-C14:1) + Water -> sn-Glycero-3-phosphoethanolamine + proton + tetradecenoate (n-C14:1)  (cytoplasm)
   Genes: ERR2221263.contigs.RAST.CDS.270

133. Lysophospholipase L1 (2-acylglycerophosphoethanolamine, n-C16:0), EC 3.1.1.5
   1-Acyl-sn-glycero-3-phosphoethanolamine (n-C16:0) + Water -> sn-Glycero-3-phosphoethanolamine + proton + Hexadecanoate (n-C16:0)  (cytoplasm)
   Genes: ERR2221263.contigs.RAST.CDS.270

134. Lysophospholipase L1 (2-acylglycerophosphoethanolamine, n-C16:1), EC 3.1.1.5
   1-Acyl-sn-glycero-3-phosphoethanolamine (n-C16:1) + Water -> sn-Glycero-3-phosphoethanolamine + proton + Hexadecenoate (n-C16:1)  (cytoplasm)
   Genes: ERR2221263.contigs.RAST.CDS.270

135. Lysophospholipase L1 (2-acylglycerophosphoethanolamine, n-C18:0), EC 3.1.1.5
   1-Acyl-sn-glycero-3-phosphoethanolamine (n-C18:0) + Water -> sn-Glycero-3-phosphoethanolamine + proton + octadecanoate (n-C18:0)  (cytoplasm)
   Genes: ERR2221263.contigs.RAST.CDS.270

136. Lysophospholipase L1 (2-acylglycerophosphoethanolamine, n-C18:1), EC 3.1.1.5
   1-Acyl-sn-glycero-3-phosphoethanolamine (n-C18:1) + Water -> sn-Glycero-3-phosphoethanolamine + proton + octadecenoate (n-C18:1)  (cytoplasm)
   Genes: ERR2221263.contigs.RAST.CDS.270

137. Lysophospholipase L1 (2-acylglycerophosphoglycerol, n-C12:0), EC 3.1.1.5
   1-Acyl-sn-glycero-3-phosphoglycerol (n-C12:0) + Water -> laurate + Glycerophosphoglycerol + proton  (cytoplasm)
   Genes: ERR2221263.contigs.RAST.CDS.270

138. Glycerophosphodiester phosphodiesterase (Glycerophosphoglycerol), EC 3.1.4.46
   Glycerophosphoglycerol + Water -> Glycerol 3-phosphate + Glycerol + proton  (cytoplasm)
   Genes: ERR2221263.contigs.RAST.CDS.895

139. Lysophospholipase L1 (2-acylglycerophosphoglycerol, n-C14:0), EC 3.1.1.5
   1-Acyl-sn-glycero-3-phosphoglycerol (n-C14:0) + Water -> Glycerophosphoglycerol + proton + tetradecanoate (n-C14:0)  (cytoplasm)
   Genes: ERR2221263.contigs.RAST.CDS.270

140. Lysophospholipase L1 (2-acylglycerophosphoglycerol, n-C14:1), EC 3.1.1.5
   1-Acyl-sn-glycero-3-phosphoglycerol (n-C14:1) + Water -> Glycerophosphoglycerol + proton + tetradecenoate (n-C14:1)  (cytoplasm)
   Genes: ERR2221263.contigs.RAST.CDS.270

141. Lysophospholipase L1 (2-acylglycerophosphoglycerol, n-C16:0), EC 3.1.1.5
   1-Acyl-sn-glycero-3-phosphoglycerol (n-C16:0) + Water -> Glycerophosphoglycerol + proton + Hexadecanoate (n-C16:0)  (cytoplasm)
   Genes: ERR2221263.contigs.RAST.CDS.270

142. Lysophospholipase L1 (2-acylglycerophosphoglycerol, n-C16:1), EC 3.1.1.5
   1-Acyl-sn-glycero-3-phosphoglycerol (n-C16:1) + Water -> Glycerophosphoglycerol + proton + Hexadecenoate (n-C16:1)  (cytoplasm)
   Genes: ERR2221263.contigs.RAST.CDS.270

143. Lysophospholipase L1 (2-acylglycerophosphoglycerol, n-C18:0), EC 3.1.1.5
   1-Acyl-sn-glycero-3-phosphoglycerol (n-C18:0) + Water -> Glycerophosphoglycerol + proton + octadecanoate (n-C18:0)  (cytoplasm)
   Genes: ERR2221263.contigs.RAST.CDS.270

144. Lysophospholipase L1 (2-acylglycerophosphoglycerol, n-C18:1), EC 3.1.1.5
   1-Acyl-sn-glycero-3-phosphoglycerol (n-C18:1) + Water -> Glycerophosphoglycerol + proton + octadecenoate (n-C18:1)  (cytoplasm)
   Genes: ERR2221263.contigs.RAST.CDS.270

145. Lysophospholipase L2 (2-acylglycerophosphotidate, n-C12:0), EC 3.1.1.5
   2-dodecanoyl-sn-glycerol 3-phosphate + Water -> laurate + Glycerol 3-phosphate + 2 proton  (cytoplasm)
   Genes: ERR2221263.contigs.RAST.CDS.270

146. Lysophospholipase L2 (2-acylglycerophosphotidate, n-C14:0), EC 3.1.1.5
   2-tetradecanoyl-sn-glycerol 3-phosphate + Water -> Glycerol 3-phosphate + 2 proton + tetradecanoate (n-C14:0)  (cytoplasm)
   Genes: ERR2221263.contigs.RAST.CDS.270

147. Lysophospholipase L2 (2-acylglycerophosphotidate, n-C14:1), EC 3.1.1.5
   2-tetradec-7-enoyl-sn-glycerol 3-phosphate + Water -> Glycerol 3-phosphate + 2 proton + tetradecenoate (n-C14:1)  (cytoplasm)
   Genes: ERR2221263.contigs.RAST.CDS.270

148. Lysophospholipase L2 (2-acylglycerophosphotidate, n-C16:0), EC 3.1.1.5
   2-hexadecanoyl-sn-glycerol 3-phosphate + Water -> Glycerol 3-phosphate + 2 proton + Hexadecanoate (n-C16:0)  (cytoplasm)
   Genes: ERR2221263.contigs.RAST.CDS.270

149. Lysophospholipase L2 (2-acylglycerophosphotidate, n-C16:1), EC 3.1.1.5
   2-hexadec-9-enoyl-sn-glycerol 3-phosphate + Water -> Glycerol 3-phosphate + 2 proton + Hexadecenoate (n-C16:1)  (cytoplasm)
   Genes: ERR2221263.contigs.RAST.CDS.270

150. Lysophospholipase L2 (2-acylglycerophosphotidate, n-C18:0), EC 3.1.1.5
   2-octadecanoyl-sn-glycerol 3-phosphate + Water -> Glycerol 3-phosphate + 2 proton + octadecanoate (n-C18:0)  (cytoplasm)
   Genes: ERR2221263.contigs.RAST.CDS.270

151. Lysophospholipase L2 (2-acylglycerophosphotidate, n-C18:1), EC 3.1.1.5
   2-octadec-11-enoyl-sn-glycerol 3-phosphate + Water -> Glycerol 3-phosphate + 2 proton + octadecenoate (n-C18:1)  (cytoplasm)
   Genes: ERR2221263.contigs.RAST.CDS.270

152. Lysophospholipase L2 (2-acylglycerophosphoethanolamine, n-C12:0), EC 3.1.1.5
   2-Acyl-sn-glycero-3-phosphoethanolamine (n-C12:0) + Water -> laurate + sn-Glycero-3-phosphoethanolamine + proton  (cytoplasm)
   Genes: ERR2221263.contigs.RAST.CDS.270

153. Lysophospholipase L2 (2-acylglycerophosphoethanolamine, n-C14:0), EC 3.1.1.5
   2-Acyl-sn-glycero-3-phosphoethanolamine (n-C14:0) + Water -> sn-Glycero-3-phosphoethanolamine + proton + tetradecanoate (n-C14:0)  (cytoplasm)
   Genes: ERR2221263.contigs.RAST.CDS.270

154. Lysophospholipase L2 (2-acylglycerophosphoethanolamine, n-C14:1), EC 3.1.1.5
   2-Acyl-sn-glycero-3-phosphoethanolamine (n-C14:1) + Water -> sn-Glycero-3-phosphoethanolamine + proton + tetradecenoate (n-C14:1)  (cytoplasm)
   Genes: ERR2221263.contigs.RAST.CDS.270

155. Lysophospholipase L2 (2-acylglycerophosphoethanolamine, n-C16:0), EC 3.1.1.5
   2-Acyl-sn-glycero-3-phosphoethanolamine (n-C16:0) + Water -> sn-Glycero-3-phosphoethanolamine + proton + Hexadecanoate (n-C16:0)  (cytoplasm)
   Genes: ERR2221263.contigs.RAST.CDS.270

156. Lysophospholipase L2 (2-acylglycerophosphoethanolamine, n-C16:1), EC 3.1.1.5
   2-Acyl-sn-glycero-3-phosphoethanolamine (n-C16:1) + Water -> sn-Glycero-3-phosphoethanolamine + proton + Hexadecenoate (n-C16:1)  (cytoplasm)
   Genes: ERR2221263.contigs.RAST.CDS.270

157. Lysophospholipase L2 (2-acylglycerophosphoethanolamine, n-C18:0), EC 3.1.1.5
   2-Acyl-sn-glycero-3-phosphoethanolamine (n-C18:0) + Water -> sn-Glycero-3-phosphoethanolamine + proton + octadecanoate (n-C18:0)  (cytoplasm)
   Genes: ERR2221263.contigs.RAST.CDS.270

158. Lysophospholipase L2 (2-acylglycerophosphoethanolamine, n-C18:1), EC 3.1.1.5
   2-Acyl-sn-glycero-3-phosphoethanolamine (n-C18:1) + Water -> sn-Glycero-3-phosphoethanolamine + proton + octadecenoate (n-C18:1)  (cytoplasm)
   Genes: ERR2221263.contigs.RAST.CDS.270

159. Lysophospholipase L2 (2-acylglycerophosphoglycerol, n-C12:0), EC 3.1.1.5
   2-Acyl-sn-glycero-3-phosphoglycerol (n-C12:0) + Water -> laurate + Glycerophosphoglycerol + proton  (cytoplasm)
   Genes: ERR2221263.contigs.RAST.CDS.270

160. Lysophospholipase L2 (2-acylglycerophosphoglycerol, n-C14:0), EC 3.1.1.5
   2-Acyl-sn-glycero-3-phosphoglycerol (n-C14:0) + Water -> Glycerophosphoglycerol + proton + tetradecanoate (n-C14:0)  (cytoplasm)
   Genes: ERR2221263.contigs.RAST.CDS.270

161. Lysophospholipase L2 (2-acylglycerophosphoglycerol, n-C14:1), EC 3.1.1.5
   2-Acyl-sn-glycero-3-phosphoglycerol (n-C14:1) + Water -> Glycerophosphoglycerol + proton + tetradecenoate (n-C14:1)  (cytoplasm)
   Genes: ERR2221263.contigs.RAST.CDS.270

162. Lysophospholipase L2 (2-acylglycerophosphoglycerol, n-C16:0), EC 3.1.1.5
   2-Acyl-sn-glycero-3-phosphoglycerol (n-C16:0) + Water -> Glycerophosphoglycerol + proton + Hexadecanoate (n-C16:0)  (cytoplasm)
   Genes: ERR2221263.contigs.RAST.CDS.270

163. Lysophospholipase L2 (2-acylglycerophosphoglycerol, n-C16:1), EC 3.1.1.5
   2-Acyl-sn-glycero-3-phosphoglycerol (n-C16:1) + Water -> Glycerophosphoglycerol + proton + Hexadecenoate (n-C16:1)  (cytoplasm)
   Genes: ERR2221263.contigs.RAST.CDS.270

164. Lysophospholipase L2 (2-acylglycerophosphoglycerol, n-C18:0), EC 3.1.1.5
   2-Acyl-sn-glycero-3-phosphoglycerol (n-C18:0) + Water -> Glycerophosphoglycerol + proton + octadecanoate (n-C18:0)  (cytoplasm)
   Genes: ERR2221263.contigs.RAST.CDS.270

165. Lysophospholipase L2 (2-acylglycerophosphoglycerol, n-C18:1), EC 3.1.1.5
   2-Acyl-sn-glycero-3-phosphoglycerol (n-C18:1) + Water -> Glycerophosphoglycerol + proton + octadecenoate (n-C18:1)  (cytoplasm)
   Genes: ERR2221263.contigs.RAST.CDS.270

Subsystem: Glycerophospholipid metabolism